# LOC101511167 targets

Organism: Cicer arietinum
Source: PlantRegMap
Method: promoter motif matches that lie in conserved elements or pass the FunTFBS conservation filter

Targets with a functional binding site (FunTFBS) (77):
LOC101507931, LOC101499815, LOC101511903, LOC101497413, LOC101511045, LOC101509353, LOC101511969, NAC5, LOC101501911, LOC101503267, psbC, LOC101498254, LOC101506843, LOC101511507, LOC101513741, LOC101498024, LOC101508243, LOC101501069, LOC101514800, LOC101514595, LOC101512290, LOC101498505, LOC101505826, LOC101495793, LOC101513810,
LOC101496193, LOC101494525, LOC101493554, LOC101503802, LOC101488666, LOC101507745, LOC101505040, LOC101515580, LOC101497426, LOC101499999, LOC101488853, LOC101489238, LOC101511354, LOC101489414, LOC101507812, LOC101493930, LOC101513856, LOC101507352, LOC101511885, PIMT2, LOC101499591, LOC101508290, LOC101513250, LOC101492383, LOC101513793,
LOC101503652, LOC101488766, LOC101501349, LOC101493675, LOC101515676, LOC101495981, LOC101504517, LOC101512409, LOC101505262, LOC101505432, LOC101503658, LOC105852455, LOC101488492, LOC101498438, LOC101501929, LOC101506240, LOC101500891, LOC101489097, LOC101493439, LOC101499035, LOC101510840, LOC101515416, LOC101509804, LOC101510886, LOC101515337,
LOC101500067, LOC101495326

Targets with a motif in a conserved element (308):
HP3, LOC101488390, LOC101488445, LOC101488507, LOC101488542, LOC101488581, LOC101488640, LOC101488707, LOC101488877, LOC101488915, LOC101488951, LOC101488965, LOC101488995, LOC101489284, LOC101489351, LOC101489430, LOC101489449, LOC101489582, LOC101489665, LOC101489753, LOC101490103, LOC101490186, LOC101490527, LOC101490679, LOC101490973,
LOC101490984, LOC101491048, LOC101491052, LOC101491105, LOC101491246, LOC101491374, LOC101491424, LOC101491775, LOC101491872, LOC101491901, LOC101492001, LOC101492065, LOC101492105, LOC101492182, LOC101492201, LOC101492212, LOC101492234, LOC101492288, LOC101492291, LOC101492335, LOC101492354, LOC101492490, LOC101492610, LOC101492664, LOC101492843,
LOC101492887, LOC101493112, LOC101493134, LOC101493153, LOC101493383, LOC101493395, LOC101493399, LOC101493785, LOC101493851, LOC101493872, LOC101493916, LOC101493918, LOC101494101, LOC101494120, LOC101494171, LOC101494241, LOC101494315, LOC101494416, LOC101494426, LOC101494559, LOC101494578, LOC101494603, LOC101494881, LOC101495002, LOC101495046,
LOC101495138, LOC101495206, LOC101495291, LOC101495331, LOC101495379, LOC101495400, LOC101495560, LOC101495630, LOC101495669, LOC101495759, LOC101495914, LOC101495919, LOC101495944, LOC101496058, LOC101496169, LOC101496492, LOC101496501, LOC101496561, LOC101496689, LOC101496869, LOC101496973, LOC101496978, LOC101496984, LOC101497126, LOC101497253,
LOC101497332, LOC101497465, LOC101497498, LOC101497628, LOC101497663, LOC101497771, LOC101497967, LOC101498006, LOC101498235, LOC101498472, LOC101498532, LOC101498633, LOC101498653, LOC101498664, LOC101498745, LOC101498831, LOC101498971, LOC101498978, LOC101499002, LOC101499127, LOC101499150, LOC101499170, LOC101499223, LOC101499376, LOC101499391,
LOC101499405, LOC101499694, LOC101499714, LOC101499717, LOC101499746, LOC101499894, LOC101499946, LOC101500003, LOC101500066, LOC101500123, LOC101500237, LOC101500575, LOC101500579, LOC101500717, LOC101500783, LOC101500897, LOC101500973, LOC101501111, LOC101501250, LOC101501264, LOC101501352, LOC101501662, LOC101501841, LOC101501925, LOC101502090,
LOC101502113, LOC101502125, LOC101502138, LOC101502161, LOC101502185, LOC101502316, LOC101502578, LOC101502599, LOC101502666, LOC101502704, LOC101502712, LOC101502949, LOC101503075, LOC101503117, LOC101503158, LOC101503354, LOC101503674, LOC101503725, LOC101503965, LOC101503972, LOC101504010, LOC101504196, LOC101504231, LOC101504337, LOC101504515,
LOC101504614, LOC101504705, LOC101504754, LOC101504897, LOC101505031, LOC101505056, LOC101505092, LOC101505149, LOC101505257, LOC101505294, LOC101505375, LOC101505387, LOC101505565, LOC101505784, LOC101505927, LOC101505974, LOC101506191, LOC101506350, LOC101506437, LOC101506515, LOC101506612, LOC101506671, LOC101506826, LOC101506997, LOC101507013,
LOC101507179, LOC101507319, LOC101507463, LOC101507516, LOC101507538, LOC101507599, LOC101507612, LOC101507836, LOC101507863, LOC101507986, LOC101508070, LOC101508265, LOC101508440, LOC101508469, LOC101508579, LOC101508680, LOC101508823, LOC101509066, LOC101509171, LOC101509255, LOC101509349, LOC101509359, LOC101509397, LOC101509414, LOC101509554,
LOC101509608, LOC101509645, LOC101509779, LOC101509831, LOC101509949, LOC101509954, LOC101510089, LOC101510192, LOC101510429, LOC101510439, LOC101510618, LOC101510660, LOC101510663, LOC101510679, LOC101510706, LOC101510742, LOC101510839, LOC101510985, LOC101511160, LOC101511209, LOC101511210, LOC101511239, LOC101511385, LOC101511469, LOC101511487,
LOC101511557, LOC101511767, LOC101511869, LOC101511878, LOC101511919, LOC101512087, LOC101512313, LOC101512478, LOC101512527, LOC101512809, LOC101512863, LOC101512881, LOC101512899, LOC101512962, LOC101513061, LOC101513106, LOC101513108, LOC101513217, LOC101513248, LOC101513299, LOC101513404, LOC101513427, LOC101513517, LOC101513554, LOC101513859,
LOC101514150, LOC101514213, LOC101514283, LOC101514376, LOC101514386, LOC101514540, LOC101514604, LOC101514608, LOC101514723, LOC101514775, LOC101514900, LOC101514916, LOC101515232, LOC101515249, LOC101515295, LOC101515368, LOC101515371, LOC101515435, LOC105851262, LOC105851522, LOC105851539, LOC105851563, LOC105852074, LOC105852264, LOC105852839,
rpl16, TRNAK-UUU, TRNAL-AAG, TRNAN-GUU, TRNAR-ACG, TRNAV-AAC, trnN-GUU, trnR-ACG

Product: bHLH transcription factor RHL1-like
